Organism: Prasinoderma coloniale
Source: MapMan bin assignment (PLAZA 5.0)

Genes assigned to this bin (1):
- PRCOL_00002421

MapMan bin: DNA damage response > base excision repair (BER) > uracil repair DNA glycosylase (UNG)
Identifier: 14.5.9
Parent bin: DNA damage response > base excision repair (BER)
